Organism: Trichechus manatus latirostris. Proteins placed by automatic annotation (unreviewed entries).

Member: non-specific serine/threonine protein kinase (EC 2.7.11.1). Genes: DCAF1 (A0A2Y9G5W8)
  L-seryl-[protein] + ATP = O-phospho-L-seryl-[protein] + ADP + H(+) [RHEA:17989]
  L-threonyl-[protein] + ATP = O-phospho-L-threonyl-[protein] + ADP + H(+) [RHEA:46608]
Member: small monomeric GTPase (EC 3.6.5.2). Genes: RAB40C (A0A2Y9DEM4), RAB40B (A0A2Y9DGD6)
  GTP + H2O = GDP + phosphate + H(+) [RHEA:19669]
Member: non-specific serine/threonine protein kinase (EC 2.7.11.1). Genes: DCAF1 (A0A2Y9QLQ6)
  L-threonyl-[protein] + ATP = O-phospho-L-threonyl-[protein] + ADP + H(+) [RHEA:46608]
  L-seryl-[protein] + ATP = O-phospho-L-seryl-[protein] + ADP + H(+) [RHEA:17989]
Other members. Genes: RAD18 (A0A2Y9D5T4), CRBN (A0A2Y9D5U2), UBA7 (A0A2Y9D6E1), CISH (A0A2Y9D6E6), ASB14 (A0A2Y9D6I2), FBXO5 (A0A2Y9D6T2), ASB17 (A0A2Y9D7A7), PELI1 (A0A2Y9D7M9), ASB3 (A0A2Y9D7Q8), NEURL2 (A0A2Y9D9D6), DCAF13 (A0A2Y9D9X6), FBXO43 (A0A2Y9D9Z1), RNF114 (A0A2Y9DA45), SOCS4 (A0A2Y9DAB3), WWP1 (A0A2Y9DAN0), RBCK1 (A0A2Y9DAQ4), PELI2 (A0A2Y9DAV1), MYCBP2 (A0A2Y9DBB0), HERC2 (A0A2Y9DDN2), UBE3A (A0A2Y9DDN7), KLHL25 (A0A2Y9DDQ9), KLHL20 (A0A2Y9DE19), MKRN3 (A0A2Y9DE71), FBXO32 (A0A2Y9DED3), ASB10 (A0A2Y9DEV3), SOCS1 (A0A2Y9DEW6), FBXO25 (A0A2Y9DEY0), UHRF2 (A0A2Y9DFC5), RNF168 (A0A2Y9DFK8), DTX3L (A0A2Y9DFL0), FBXO45 (A0A2Y9DFV3), SOCS3 (A0A2Y9DGD0), SMURF2 (A0A2Y9DGP9), ASB16 (A0A2Y9DHE4), NEDD4 (A0A2Y9DI61), ASB6 (A0A2Y9DJK9), MARCHF4 (A0A2Y9DKH7), KCTD11 (A0A2Y9DKV9), CUL3 (A0A2Y9DKY0), SIAH3 (A0A2Y9DL00), UBA1 (A0A2Y9DLU6), ASB2 (A0A2Y9DM61), KLHL36 (A0A2Y9DN64), RNF166 (A0A2Y9DN84), RNF43 (A0A2Y9DNF6), SOCS7 (A0A2Y9DNP9), SPOP (A0A2Y9DNY6), HECW2 (A0A2Y9DP02), CBLB (A0A2Y9DPF7), DZIP3 (A0A2Y9DPG2), UHRF1 (A0A2Y9DPM7), DTX1 (A0A2Y9DQE1), ANAPC5 (A0A2Y9DQK0), WSB2 (A0A2Y9DQL5), NEDD4L (A0A2Y9DQQ0), RNF152 (A0A2Y9DQU5), UBR2 (A0A2Y9DR63), CUL4B (A0A2Y9DR92), ASB13 (A0A2Y9DSK4), DTX3 (A0A2Y9DT98), SMURF1 (A0A2Y9DTG3), MARCHF9 (A0A2Y9DTK5), UBR1 (A0A2Y9DUP5), CUL1 (A0A2Y9DW63), CUL5 (A0A2Y9DWC6), CBLL1 (A0A2Y9DWK9), KLHL15 (A0A2Y9DXH2), MKRN1 (A0A2Y9DXV6), PELI3 (A0A2Y9DYH3), CUL4A (A0A2Y9DYK1), DDB1 (A0A2Y9DYT7), SYVN1 (A0A2Y9DYU1), RNF182 (A0A2Y9DYX6), MARCHF11 (A0A2Y9DZ30), HECW1 (A0A2Y9E0F2), ASB8 (A0A2Y9E0L6), SKP1 (A0A2Y9E0X8), MIB2 (A0A2Y9E121), UBE4B (A0A2Y9E163), KLHL17 (A0A2Y9E1G9), KLHL3 (A0A2Y9E1P7), CBL (A0A2Y9E1Y2), UBE4A (A0A2Y9E245), TRIP12 (A0A2Y9E2D8), SPSB1 (A0A2Y9E2I2), SPSB4 (A0A2Y9E2T2), KLHL21 (A0A2Y9E2W4), DTX2 (A0A2Y9E2W8), ASB11 (A0A2Y9E398), WSB1 (A0A2Y9E3E2), ASB15 (A0A2Y9E3X5), RNF40 (A0A2Y9E3X8), ASB4 (A0A2Y9E4S9), ASB9 (A0A2Y9E4T6), SPSB2 (A0A2Y9E571), ASB1 (A0A2Y9E5G8), RNF138 (A0A2Y9E687), ZNRF3 (A0A2Y9E7F2), UBAC1 (A0A2Y9E7I0), CBLC (A0A2Y9E7V1), MIB1 (A0A2Y9E7X1), RNF146 (A0A2Y9E9M0), DTX4 (A0A2Y9EA85), RING1 (A0A2Y9EB00), SOCS6 (A0A2Y9EBE3), ANAPC2 (A0A2Y9EBP3), RNF5 (A0A2Y9EC71), FBXL5 (A0A2Y9ED46), SH3RF3 (A0A2Y9FXN5), CHFR (A0A2Y9FZV0), ASB18 (A0A2Y9G048), ANAPC16 (A0A2Y9G2U7), TTC3 (A0A2Y9QF80), ITCH (A0A2Y9QGU3), DCAF11 (A0A2Y9QHB6), LOC101356021 (A0A2Y9QHC9), DCAF1 (A0A2Y9QHJ9), LTN1 (A0A2Y9QKP3), RNF20 (A0A2Y9QML2), PRKN (A0A2Y9QQS7), SPSB3 (A0A2Y9QRY6), UBR3 (A0A2Y9QSE0), SIAH1 (A0A2Y9QTR7), ANAPC4 (A0A2Y9QV45), HECTD1 (A0A2Y9QV74), ASB7 (A0A2Y9QWA9), RNF2 (A0A2Y9QWZ5), FBXO31 (A0A2Y9R1P2), RNF8 (A0A2Y9R335), RNF185 (A0A2Y9R7T4), SIAH2 (A0A2Y9R874), ASB12 (A0A2Y9R958), RNF170 (A0A2Y9RAN9), KEAP1 (A0A2Y9RBQ8), SOCS5 (A0A2Y9RCI0), UBA6 (A0A2Y9RE20), RNF41 (A0A2Y9RED4), KCTD21 (A0A2Y9RFJ4), TRAF6 (A0A2Y9RIB6), SOCS2 (A0A2Y9RIT8), WWP2 (A0A2Y9RKR8), KLHL22 (A0A2Y9RRL5), CUL2 (A0A2Y9RRW9), FBXO9 (A0A2Y9RY33), PRPF19 (A0A2Y9RZJ7), SHARPIN (A0A2Y9S016), HUWE1 (A0A2Y9S324), SH3RF1 (A0A2Y9S3D1)

Pathway: protein ubiquitination (protein modification) in Trichechus manatus latirostris.
